Cell wall organisation > pectin
Petunia axillaris, MapMan bin assignment (PLAZA 5.0)

Identifier: 21.3
Parent bin: Cell wall organisation
Child terms with annotated genes: Cell wall organisation > pectin > homogalacturonan (91); Cell wall organisation > pectin > rhamnogalacturonan I (54); Cell wall organisation > pectin > rhamnogalacturonan II (5); Cell wall organisation > pectin > xylogalacturonan (7); Cell wall organisation > pectin > modification and degradation (63)

Cell wall organisation > pectin > homogalacturonan (91):
Peaxi162Scf00089g00132 Peaxi162Scf00038g02343 Peaxi162Scf00322g00039 Peaxi162Scf00399g00041 Peaxi162Scf00454g00415 Peaxi162Scf00003g05386 Peaxi162Scf00016g00624 Peaxi162Scf00140g01335 Peaxi162Scf00140g01345 Peaxi162Scf00583g00111 Peaxi162Scf00750g00056 Peaxi162Scf00393g00066 Peaxi162Scf00110g00720 Peaxi162Scf00646g00325 Peaxi162Scf01107g00001 Peaxi162Scf00439g00529 Peaxi162Scf00071g00536 Peaxi162Scf00012g01814 Peaxi162Scf00138g00716 Peaxi162Scf00600g00057 Peaxi162Scf00646g00514 Peaxi162Scf00901g00417 Peaxi162Scf00036g02020 Peaxi162Scf00065g01216 Peaxi162Scf00954g00006
Peaxi162Scf00368g00919 Peaxi162Scf00126g00107 Peaxi162Scf00174g00026 Peaxi162Scf00717g00314 Peaxi162Scf00450g00859 Peaxi162Scf01441g00017 Peaxi162Scf00452g00005 Peaxi162Scf00110g00715 Peaxi162Scf03375g00003 Peaxi162Scf31034g00001 Peaxi162Scf00374g00724 Peaxi162Scf00013g00288 Peaxi162Scf00065g01214 Peaxi162Scf00054g02320 Peaxi162Scf00241g00419 Peaxi162Scf00140g01342 Peaxi162Scf00012g00179 Peaxi162Scf00083g01219 Peaxi162Scf00376g00215 Peaxi162Scf01161g00326 Peaxi162Scf00223g01211 Peaxi162Scf00241g00524 Peaxi162Scf00016g03350 Peaxi162Scf00988g00018 Peaxi162Scf00618g00418
Peaxi162Scf00038g02252 Peaxi162Scf00037g01522 Peaxi162Scf00328g01110 Peaxi162Scf01160g00141 Peaxi162Scf00685g00121 Peaxi162Scf00399g00410 Peaxi162Scf00021g00921 Peaxi162Scf00149g00518 Peaxi162Scf00427g00114 Peaxi162Scf00750g00412 Peaxi162Scf00583g00122 Peaxi162Scf00944g00026 Peaxi162Scf00328g00119 Peaxi162Scf00001g00373 Peaxi162Scf00003g02932 Peaxi162Scf00001g03910 Peaxi162Scf00320g00013 Peaxi162Scf00452g00008 Peaxi162Scf00037g00333 Peaxi162Scf00047g00636 Peaxi162Scf00167g01017 Peaxi162Scf00771g00010 Peaxi162Scf00013g02711 Peaxi162Scf00646g00513 Peaxi162Scf00384g01214
Peaxi162Scf00612g00023 Peaxi162Scf00036g00193 Peaxi162Scf00872g00039 Peaxi162Scf00036g00192 Peaxi162Scf00363g00522 Peaxi162Scf00247g00320 Peaxi162Scf00750g00057 Peaxi162Scf00770g00029 Peaxi162Scf00013g00287 Peaxi162Scf00167g01016 Peaxi162Scf00096g01837 Peaxi162Scf00020g01818 Peaxi162Scf00534g00058 Peaxi162Scf00008g01716 Peaxi162Scf01130g00019 Peaxi162Scf00053g02314

Cell wall organisation > pectin > rhamnogalacturonan I (54):
Peaxi162Scf00001g00201, Peaxi162Scf00001g00311, Peaxi162Scf00003g03636, Peaxi162Scf00003g05317, Peaxi162Scf00013g00082, Peaxi162Scf00016g00355, Peaxi162Scf00017g03259, Peaxi162Scf00038g01528, Peaxi162Scf00041g00314, Peaxi162Scf00041g00319, Peaxi162Scf00041g00431, Peaxi162Scf00041g00432, Peaxi162Scf00041g00433, Peaxi162Scf00041g00434, Peaxi162Scf00041g00519, Peaxi162Scf00042g02513, Peaxi162Scf00047g00226, Peaxi162Scf00064g00062, Peaxi162Scf00065g00029, Peaxi162Scf00069g01425, Peaxi162Scf00084g01118, Peaxi162Scf00097g00072, Peaxi162Scf00097g00073, Peaxi162Scf00119g00015, Peaxi162Scf00126g00232,
Peaxi162Scf00134g02024, Peaxi162Scf00149g00225, Peaxi162Scf00152g00433, Peaxi162Scf00153g01324, Peaxi162Scf00177g00216, Peaxi162Scf00198g00612, Peaxi162Scf00207g01052, Peaxi162Scf00207g01364, Peaxi162Scf00222g00330, Peaxi162Scf00287g00151, Peaxi162Scf00287g00153, Peaxi162Scf00287g01514, Peaxi162Scf00310g00517, Peaxi162Scf00310g00525, Peaxi162Scf00313g00055, Peaxi162Scf00338g00812, Peaxi162Scf00354g00054, Peaxi162Scf00360g00419, Peaxi162Scf00362g00645, Peaxi162Scf00385g00108, Peaxi162Scf00461g00310, Peaxi162Scf00498g00314, Peaxi162Scf00530g00118, Peaxi162Scf00547g00109, Peaxi162Scf00661g00017,
Peaxi162Scf00703g00230, Peaxi162Scf00911g00110, Peaxi162Scf01221g00034, Peaxi162Scf01623g00010

Cell wall organisation > pectin > rhamnogalacturonan II (5):
Peaxi162Scf00027g02616, Peaxi162Scf00069g01341, Peaxi162Scf00171g00722, Peaxi162Scf00616g00418, Peaxi162Scf01254g00024

Cell wall organisation > pectin > xylogalacturonan (7):
Peaxi162Scf00057g02414, Peaxi162Scf00136g01916, Peaxi162Scf00136g02010, Peaxi162Scf00146g00413, Peaxi162Scf00286g00447, Peaxi162Scf00500g00310, Peaxi162Scf00581g00051

Cell wall organisation > pectin > modification and degradation (63):
Peaxi162Scf00009g00336, Peaxi162Scf00013g00034, Peaxi162Scf00017g00288, Peaxi162Scf00026g02510, Peaxi162Scf00038g00011, Peaxi162Scf00038g00223, Peaxi162Scf00045g01119, Peaxi162Scf00045g01120, Peaxi162Scf00045g01123, Peaxi162Scf00045g01233, Peaxi162Scf00045g01238, Peaxi162Scf00047g01322, Peaxi162Scf00052g01011, Peaxi162Scf00059g00068, Peaxi162Scf00059g00069, Peaxi162Scf00071g00212, Peaxi162Scf00086g01015, Peaxi162Scf00089g01019, Peaxi162Scf00111g00121, Peaxi162Scf00118g00042, Peaxi162Scf00128g00642, Peaxi162Scf00129g00535, Peaxi162Scf00145g00220, Peaxi162Scf00157g00117, Peaxi162Scf00176g01639,
Peaxi162Scf00177g00023, Peaxi162Scf00178g00097, Peaxi162Scf00178g01015, Peaxi162Scf00184g00079, Peaxi162Scf00194g00220, Peaxi162Scf00199g00105, Peaxi162Scf00199g01019, Peaxi162Scf00206g00125, Peaxi162Scf00206g01114, Peaxi162Scf00206g01623, Peaxi162Scf00209g00330, Peaxi162Scf00253g00324, Peaxi162Scf00294g00122, Peaxi162Scf00325g00025, Peaxi162Scf00330g00310, Peaxi162Scf00330g01221, Peaxi162Scf00338g00230, Peaxi162Scf00368g00614, Peaxi162Scf00399g00016, Peaxi162Scf00420g00140, Peaxi162Scf00444g00618, Peaxi162Scf00451g00932, Peaxi162Scf00451g00933, Peaxi162Scf00451g00934, Peaxi162Scf00455g00811,
Peaxi162Scf00483g00001, Peaxi162Scf00493g00319, Peaxi162Scf00515g00134, Peaxi162Scf00517g00422, Peaxi162Scf00548g00321, Peaxi162Scf00606g00025, Peaxi162Scf00763g00434, Peaxi162Scf00883g01012, Peaxi162Scf00883g01113, Peaxi162Scf00943g00015, Peaxi162Scf01287g00111, Peaxi162Scf01494g00010, Peaxi162Scf01629g00003
